# Cell wall organisation > cellulose > cellulose synthase complex (CSC) > CSC trafficking > regulatory protein (PATROL1)

Organism: Daucus carota
Source: MapMan bin assignment (PLAZA 5.0)

Genes assigned to this bin (1):
- DCAR_006604

Identifier: 21.1.1.3.2
Parent bin: Cell wall organisation > cellulose > cellulose synthase complex (CSC) > CSC trafficking
